MapMan bin: Cell cycle organisation > DNA replication > preinitiation > chromatin stabilizing factor (TSK)
Species: Citrus clementina
Database: MapMan bin assignment (PLAZA 5.0)
Identifier: 13.2.1.7
Parent bin: Cell cycle organisation > DNA replication > preinitiation

Genes assigned to this bin (1):
- LOC18037879 (protein TONSOKU)
